Acetyl-CoA biosynthesis in Photorhabdus khanii NC19

Class: Metabolic intermediate biosynthesis. Proteins placed by automatic annotation (unreviewed entries).

Sub-pathway: acetyl-CoA from acetate
Step 1 of 2: acetate kinase (EC 2.7.2.1). Genes: ackA (PTE_00884, W3VD05)
  acetate + ATP = acetyl phosphate + ADP [RHEA:11352]
Step 2 of 2: phosphate acetyltransferase (EC 2.3.1.8). Genes: PTE_00883 (W3VCP6)
  acetyl-CoA + phosphate = acetyl phosphate + CoA [RHEA:19521]
